UDP-alpha-D-glucuronate biosynthesis in Capnocytophaga felis

Class: Nucleotide-sugar biosynthesis. Proteins placed by automatic annotation (unreviewed entries).

Sub-pathway: UDP-alpha-D-glucuronate from UDP-alpha-D-glucose
Step 1 of 1: UDP-glucose 6-dehydrogenase (EC 1.1.1.22). Genes: RCZ01_05740 (A0A5M4B7Q3)
  UDP-alpha-D-glucose + 2 NAD(+) + H2O = UDP-alpha-D-glucuronate + 2 NADH + 3 H(+) [RHEA:23596]
